ent-kaurene biosynthesis I

Organism: Vitis vinifera
Source: GrapeCyc enzyme list, placed on PMN pathways by enzyme name (computationally predicted pathway/genome database)

Reaction steps:
1. geranylgeranyl diphosphate => (-)-ent-copalyl diphosphate (EC 5.5.1.13; 5.5.1.13-RXN)
   enzyme: ent-copalyl diphosphate synthase, encoded by Vitvi07g00127, Vitvi07g00130
2. (-)-ent-copalyl diphosphate => diphosphate + ent-kaurene (EC 4.2.3.19; 4.2.3.19-RXN)
   enzyme: ent-kaurene synthase, encoded by Vitvi19g01734

Genes (3): Vitvi07g00127, Vitvi07g00130, Vitvi19g01734

Identifier: PWY-5032
Pathway class: Gibberellin and Gibberellin Precursor Biosynthesis
Part of: superpathway of gibberellin GA12 biosynthesis
Linked pathways: ent-kaurene -> GA12 biosynthesis
Evidence in the reference record: experimental

Summary (from the reference record of this pathway):
General information: The biosynthesis of ent-kaurene represents the first committed step in the biosynthesis of gibberellins in the terpenoid biosynthesis. As diterpenoids, gibberellins are synthesized from the geranylgeranyl diphosphate (GGPP), which is also an essential precursor in the biosynthesis of several isoprenoids necessary for plant growth and development such as carotenoids, prenyl quinines, chlorophylls and formation of geranygeranylated proteins. GGPP synthase catalyzes the condensation of IPP (originating, in plants, from the plastidic methylerythritol phosphate pathway I) with an allylic prenyl diphosphate FPP to give GGPP. Cyclization of the linear GGPP to the tetracyclic ent-kaurene occurs in two steps; first GGPP is converted to the bicyclic compound ent-copalyl diphosphate by an enzyme called copalyl diphosphate synthase (CPS) which is then converted to ent-kaurene by an ent-kaurene synthase (KS). In Arabidopsis, these enzymes have been shown to be localized in plastids. In the fungi Gibberella fujikuroi and Phaeosphaeria spp. CPS and KS activities reside in the same protein, albeit in separate catalytic sites [PMID 9268298, 10644675, 10803977]. In plants, however, both activities are carried by two separate enzymes. In Arabidopsis CPS transcripts are present in much lower quantities than those of KS transcripts, indicating that CPS may act as a bottle-neck regulator functioning as a branch point in terpenoid biosynthesis, and committing to the synthesis of ent-kaurenoids and GAs.
